FMN biosynthesis in Ancrocorticia populi

Class: Cofactor biosynthesis. Proteins placed by automatic annotation (unreviewed entries).

Sub-pathway: FMN from riboflavin (ATP route)
Step 1 of 1: riboflavin kinase (EC 2.7.1.26); FAD synthase (EC 2.7.7.2). Genes: DD236_10005 (A0A2V1K3N8)
  riboflavin + ATP = FMN + ADP + H(+) [RHEA:14357]
  FMN + ATP + H(+) = FAD + diphosphate [RHEA:17237]
